Atorvastatin ADME

Organism: Sus scrofa
Source: Reactome R-SSC-9754706; GO: xenobiotic metabolic process (GO:0006805)

Inferred computationally, by protein orthology, from the curated human pathway; names of forms and residue numbers follow that pathway's proteins.

Evidence (PubMed): 12949632, 19785645, 20678686, 14531725, 11693468, 15660968

Part of: Drug ADME

Steps, following the curated links (steps without a link are placed after those that make their inputs):

Step 1: PON1,3 hydrolyse ATVL to ATV
Equation: H2O + ATVL -> ATV + H+
Takes place in: cytosol
Enzyme or catalyst: PON1,3:2xCa2+ dimers [endoplasmic reticulum membrane], acyl-L-homoserine-lactone lactonohydrolase activity (EC 3.1.1.81)
Where:
  ATVL = atorvastatin lactone [Guide to Pharmacology:2957]
  ATV = atorvastatin [Guide to Pharmacology:2949]
  PON1,3:2xCa2+ dimers = any of PON1:2xCa2+ dimer, PON3:2xCa2+ dimer
  PON1:2xCa2+ dimer = complex of 2 PON1, 4 Ca2+
  PON3:2xCa2+ dimer = complex of 4 Ca2+, 2 PON3
Evidence (PubMed): 21852972, 9414488

Step 2: SLCO1B1,1B3,2B1-3 transport ATV from extracelluar region to cytosol
Equation: ATV [extracellular region] -> ATV [cytosol]
Enzyme or catalyst: SLCO1B1,1B3,2B1-3 [plasma membrane], secondary active transmembrane transporter activity
Where:
  SLCO1B1,1B3,2B1-3 = any of SLCO1B2(1-691), SLCO2B1(23-709)
Evidence (PubMed): 33805706, 10601278, 24799396, 19785645, 21278621, 23531488
Leads to: step 5, step 4, step 3
Leads on, in another pathway, to: HMGCR dimer binds statins (in Lanosterol biosynthesis)

Step 3: CYP3A4 monooxygenates ATV to 4-OH-ATV
Equation: O2 + ATV + H+ + NADPH -> H2O + 4-OH-ATV + NADP+
Takes place in: cytosol
Enzyme or catalyst: Homologues of CYP3A4 [endoplasmic reticulum membrane], monooxygenase activity
Where:
  4-OH-ATV = p-hydroxyatorvastatin [Guide to Pharmacology:7359]
  Homologues of CYP3A4 = any of CYP3A4 (CYP3A29), CYP3A4 (CYP3A227), CYP3A4 (CYP3A22)
Evidence (PubMed): 18720283, 15801541

Step 4: CYP3A4 monooxygenates ATV to 2-OH-ATV
Equation: O2 + ATV + H+ + NADPH -> H2O + NADP+ + 2-OH-ATV
Takes place in: cytosol
Enzyme or catalyst: Homologues of CYP3A4 [endoplasmic reticulum membrane], monooxygenase activity
Where:
  2-OH-ATV = o-hydroxyatorvastatin [Guide to Pharmacology:6705]
Evidence (PubMed): 18720283, 15801541

Step 5: MRPs transport ATV and its metabolites into bile
Equation: ATVs [cytosol] -> ATVs [extracellular region]
Enzyme or catalyst: ABCB1,ABCC2 [plasma membrane], ABC-type xenobiotic transporter activity (EC 7.6.2.2)
Where:
  ATVs = any of 2-OH-ATVL, 4-OH-ATVL, ATV, ATVL
  2-OH-ATVL = 2-hydroxyatorvastatin lactone
  4-OH-ATVL = 4-hydroxyatorvastatin lactone
  ABCB1,ABCC2 = any of Homologues of ABCB1, ABCC2
  Homologues of ABCB1 = any of LOC100522455, F1SBZ0
Evidence (PubMed): 23562342, 15497697

Step 6: CYP3A4 monooxygenates ATVL to 4-OH-ATVL
Equation: O2 + H+ + NADPH + ATVL -> 4-OH-ATVL + H2O + NADP+
Takes place in: cytosol
Enzyme or catalyst: Homologues of CYP3A4 [endoplasmic reticulum membrane], monooxygenase activity
Evidence (PubMed): 18720283, 34045219, 11038166, 15801541

Step 7: CYP3A4 monooxygenates ATVL to 2-OH-ATVL
Equation: O2 + H+ + NADPH + ATVL -> 2-OH-ATVL + H2O + NADP+
Takes place in: cytosol
Enzyme or catalyst: Homologues of CYP3A4 [endoplasmic reticulum membrane], monooxygenase activity
Evidence (PubMed): 18720283, 34045219, 11038166, 15801541

Members (10): ABCC2, CYP3A22, CYP3A227, CYP3A29, F1SBZ0, LOC100522455, PON1, PON3, SLCO1B2, SLCO2B1